Oxalate degradation in Ancylobacter aquaticus

Class: Metabolic intermediate degradation. Proteins placed by automatic annotation (unreviewed entries).

Sub-pathway: CO(2) and formate from oxalate
Step 1 of 2: formyl-CoA transferase (EC 2.8.3.16). Genes: frc (EV667_3837, A0A4R1HRL6), frc (EV667_3836, A0A4R1HTG0)
  formyl-CoA + oxalate = oxalyl-CoA + formate [RHEA:16545]
